Corynebacterium camporealensis DSM 44610

Carbohydrate-active enzymes of this genome, by CAZy family (locus or protein name [GenBank protein]).
Taxonomy ID: 161896
Lineage: cellular organisms; Bacteria; Bacillati; Actinomycetota; Actinomycetes; Mycobacteriales; Corynebacteriaceae; Corynebacterium
Glycoside Hydrolases (GH) in 14 proteins; GlycosylTransferases (GT) in 29 proteins; Carbohydrate Esterases (CE) in 5 proteins; Carbohydrate-Binding Modules (CBM) in 2 proteins

GH3 (1): UL81_10580 [AKE40049.1]
GH13 (2): UL81_05040 (GlgE) [AKE38980.1]; UL81_02525 (TreS) [AKE38486.1]
GH32 (1): UL81_04575 [AKE38888.1]
GH76 (1): UL81_10350 [AKE40004.1]
GH77 (1): UL81_08560 (MalQ) [AKE39662.1]
GHnc (6): UL81_04210 [AKE38816.1]; UL81_07215 (fragment) [AKE39398.1]; UL81_03505 (RpfA) [AKE38677.1]; UL81_03585 [AKE38693.1]; UL81_09435 (fragment) [AKE39831.1]; UL81_03635 (fragment) [AKE38703.1]
GT1 (1): UL81_05255 [AKE39023.1]
GT2 (4): UL81_10735 [AKE40080.1]; UL81_05935 [AKE39151.1]; UL81_00580 (Glft1) [AKE38109.1]; UL81_03050 (WbbL) [AKE38591.1]
GT4 (9): UL81_04580 (GlgA) [AKE38889.1]; UL81_01555 (MgtA) [AKE38296.1]; UL81_01260 (MshA) [AKE38237.1]; UL81_05260 [AKE39024.1]; UL81_05265 [AKE39025.1]; UL81_03975 (SqdX) [AKE38770.1]; UL81_06675 (PimA) [AKE39298.1]; UL81_07930 (PimB) [AKE39540.1]; UL81_10615 [AKE40056.1]
GT20 (1): UL81_09835 (OtsA) [AKE39901.1]
GT28 (1): UL81_07810 (MurG) [AKE39517.1]
GT35 (1): UL81_07540 (GlgP) [AKE39463.1]
GT39 (1): UL81_03865 (PmT) [AKE38748.1]
GT51 (2): UL81_11255 (Pona1) [AKE40180.1]; UL81_00900 [AKE38166.1]
GT53 (1): UL81_00535 [AKE38100.1]
GT81 (1): UL81_04555 [AKE38884.1]
GT85 (1): UL81_00540 (AftA) [AKE38101.1]
GT87 (2): UL81_05225 [AKE39017.1]; UL81_10215 [AKE39977.1]
GT89 (1): UL81_10720 [AKE40077.1]
GT119 (3): UL81_07815 (FtsW) [AKE39518.1]; UL81_00230 (RodA) [AKE38040.1]; UL81_01475 [AKE38280.1]
CE1 (2): UL81_10695 (Csp1) [AKE40072.1]; UL81_10715 [AKE40076.1]
CE9 (1): UL81_01740 (NagA) [AKE38329.1]
CE14 (2): UL81_04270 (McA) [AKE38827.1]; UL81_04480 (MshB) (fragment) [AKE38869.1]
CBM48+GH13 (2): UL81_05035 (GlgB) [AKE38979.1]; UL81_07635 (GlgX) [AKE39482.1]